Organism: Rattus norvegicus (translated from human by orthology)

Regulation collected from pathway and interaction resources:
Creb1 (Cyclic AMP-responsive element-binding protein 1) activates [this gene product] [SPIKE; PMID 17482756]
Signalling regulators without a cited paper, each activates [this gene product]: Ifng [Wang]
Smad3 (SMAD family member 3) induces transcription of [this gene product] [ExTRI, GEREDB, NTNU.Curated, TFactS, TRRUST, DoRothEA confidence D; PMID 11181520, 18184649, 19106105, 23567549, 24330518]
Ctnnb1 induces transcription of [this gene product] [TFactS, TRRUST; PMID 15579438, 18948405, 24667650]
Gli2 induces transcription of [this gene product] [NTNU.Curated, TFactS, TRRUST, DoRothEA confidence A; PMID 14691458, 15140221, 18319260]
A6HQV2 induces transcription of [this gene product] [ExTRI, GEREDB, NTNU.Curated; PMID 18319260, 19860666]
Creb1 (Cyclic AMP-responsive element-binding protein 1) induces transcription of [this gene product] [ExTRI, NTNU.Curated, SIGNOR; PMID 15130492, 17482756]
D4A0S1 induces transcription of [this gene product] [ExTRI, NTNU.Curated; PMID 19106105, 23567549]
Smad2 (SMAD family member 2) induces transcription of [this gene product] [ExTRI, NTNU.Curated, TFactS; PMID 11181520, 18184649]
A0A0G2JSI8 regulates transcription of [this gene product] [HTRIdb; PMID 20610535]
A6HJD2 induces transcription of [this gene product] [TRRUST; PMID 22685544]
A6IUK8 regulates transcription of [this gene product] [HTRIdb; PMID 21245298]
A6IXY6 induces transcription of [this gene product] [TRRUST, DoRothEA confidence D; PMID 24667650]
A6JXQ0 induces transcription of [this gene product] [SIGNOR; PMID 15130492]
Foxp3 regulates transcription of [this gene product] [HTRIdb; PMID 20554955]
Lef1 induces transcription of [this gene product] [ExTRI, NTNU.Curated, SIGNOR; PMID 24344199]
Myod1 induces transcription of [this gene product] [SIGNOR; PMID 15130492]
Ppara (Peroxisome proliferator-activated receptor alpha) induces transcription of [this gene product] [ExTRI, NTNU.Curated; PMID 17592024]
Rela induces transcription of [this gene product] [HTRI, HTRIdb, DoRothEA confidence D; PMID 18226221]
Sp1 (Transcription factor Sp1) induces transcription of [this gene product] [ExTRI, NTNU.Curated; PMID 18768463]
Transcription factors without a cited paper, each regulates transcription of [this gene product]: E2f4 [PAZAR, RegNetwork, TRED, DoRothEA confidence A]
Binding partners, no direction known: Inha [HPRD, Wang; PMID 2036994]; R4GNK3 [HINT, HuRI; PMID 12099690]

Target: Fst
Identifier: P21674
Protein name: Follistatin